Peptidoglycan recycling in Rhizobium sophoriradicis

Class: Cell wall biogenesis. Proteins placed by automatic annotation (unreviewed entries).

Member: anhydro-N-acetylmuramic acid kinase (EC 2.7.1.170). Genes: anmK (CPT34_00150, A0A2A5L0A9)
  1,6-anhydro-N-acetyl-beta-muramate + ATP + H2O = N-acetyl-D-muramate 6-phosphate + ADP + H(+) [RHEA:24952]
